# Peptidoglycan biosynthesis - Microbacterium jiangjiandongii
KEGG pathway mji00550
Organism: Microbacterium jiangjiandongii (Prokaryotes > Bacteria > Actinomycetota > Microbacterium)
The steps and any description are KEGG's general ones. This genome's genes are matched to them by orthology.
Only part of this genome's gene assignments is listed here.
Class: Metabolism > Glycan biosynthesis and metabolism

[Reactions]
  UDP-N-acetyl-alpha-D-glucosamine => UDP-N-acetyl-3-(1-carboxyvinyl)-D-glucosamine. Phosphoenolpyruvate + UDP-N-acetyl-alpha-D-glucosamine <=> UDP-N-acetyl-3-(1-carboxyvinyl)-D-glucosamine + Orthophosphate (R00660, EC 2.5.1.7). Catalysed by UDP-N-acetylglucosamine 1-carboxyvinyltransferase: murA (QNO14_07955).
  UDP-N-acetylmuramate => UDP-N-acetylmuramoyl-L-alanine. ATP + UDP-N-acetylmuramate + L-Alanine <=> ADP + Orthophosphate + UDP-N-acetylmuramoyl-L-alanine (R03193, EC 6.3.2.8). Catalysed by UDP-N-acetylmuramate--alanine ligase: murC (QNO14_05265).
  UDP-N-acetylmuramoyl-L-alanine => UDP-N-acetylmuramoyl-L-alanyl-D-glutamate. ATP + UDP-N-acetylmuramoyl-L-alanine + D-Glutamate <=> ADP + Orthophosphate + UDP-N-acetylmuramoyl-L-alanyl-D-glutamate (R02783, EC 6.3.2.9). Catalysed by UDP-N-acetylmuramoylalanine--D-glutamate ligase: murD (QNO14_05250).
  UDP-N-acetylmuramoyl-L-alanyl-gamma-D-glutamyl-L-lysine + D-Alanyl-D-alanine => UDPMurNAc(oyl-L-Ala-D-gamma-Glu-L-Lys-D-Ala-D-Ala). ATP + UDP-N-acetylmuramoyl-L-alanyl-gamma-D-glutamyl-L-lysine + D-Alanyl-D-alanine <=> ADP + Orthophosphate + UDPMurNAc(oyl-L-Ala-D-gamma-Glu-L-Lys-D-Ala-D-Ala) (R04573, EC 6.3.2.10). Catalysed by UDP-N-acetylmuramoyl-tripeptide--D-alanyl-D-alanine ligase: murF (QNO14_05240).
  UDPMurNAc(oyl-L-Ala-D-gamma-Glu-L-Lys-D-Ala-D-Ala) + di-trans,poly-cis-Undecaprenyl phosphate => MurAc(oyl-L-Ala-D-gamma-Glu-L-Lys-D-Ala-D-Ala)-diphospho-undecaprenol. UDPMurNAc(oyl-L-Ala-D-gamma-Glu-L-Lys-D-Ala-D-Ala) + di-trans,poly-cis-Undecaprenyl phosphate <=> UMP + MurAc(oyl-L-Ala-D-gamma-Glu-L-Lys-D-Ala-D-Ala)-diphospho-undecaprenol (R05629, EC 2.7.8.13). Catalysed by phospho-N-acetylmuramoyl-pentapeptide-transferase: mraY (QNO14_05245).
  MurAc(oyl-L-Ala-D-gamma-Glu-L-Lys-D-Ala-D-Ala)-diphospho-undecaprenol => Undecaprenyl-diphospho-N-acetylmuramoyl-(N-acetylglucosamine)-L-alanyl-gamma-D-glutamyl-L-lysyl-D-alanyl-D-alanine. MurAc(oyl-L-Ala-D-gamma-Glu-L-Lys-D-Ala-D-Ala)-diphospho-undecaprenol + UDP-N-acetyl-alpha-D-glucosamine <=> Undecaprenyl-diphospho-N-acetylmuramoyl-(N-acetylglucosamine)-L-alanyl-gamma-D-glutamyl-L-lysyl-D-alanyl-D-alanine + UDP (R05662, EC 2.4.1.227). Catalysed by UDP-N-acetylglucosamine--N-acetylmuramyl-(pentapeptide) pyrophosphoryl-undecaprenol N-acetylglucosamine transferase: murG (QNO14_05260).
  UDP-N-acetylmuramoyl-L-alanyl-gamma-D-glutamyl-meso-2,6-diaminopimelate + D-Alanyl-D-alanine => UDP-N-acetylmuramoyl-L-alanyl-D-glutamyl-6-carboxy-L-lysyl-D-alanyl-D-alanine. ATP + UDP-N-acetylmuramoyl-L-alanyl-gamma-D-glutamyl-meso-2,6-diaminopimelate + D-Alanyl-D-alanine <=> ADP + Orthophosphate + UDP-N-acetylmuramoyl-L-alanyl-D-glutamyl-6-carboxy-L-lysyl-D-alanyl-D-alanine (R04617, EC 6.3.2.10). Catalysed by UDP-N-acetylmuramoyl-tripeptide--D-alanyl-D-alanine ligase: murF.
  UDP-N-acetylmuramoyl-L-alanyl-D-glutamyl-6-carboxy-L-lysyl-D-alanyl-D-alanine + di-trans,poly-cis-Undecaprenyl phosphate => Undecaprenyl-diphospho-N-acetylmuramoyl-L-alanyl-D-glutamyl-meso-2,6-diaminopimeloyl-D-alanyl-D-alanine. UDP-N-acetylmuramoyl-L-alanyl-D-glutamyl-6-carboxy-L-lysyl-D-alanyl-D-alanine + di-trans,poly-cis-Undecaprenyl phosphate <=> UMP + Undecaprenyl-diphospho-N-acetylmuramoyl-L-alanyl-D-glutamyl-meso-2,6-diaminopimeloyl-D-alanyl-D-alanine (R05630, EC 2.7.8.13). Catalysed by phospho-N-acetylmuramoyl-pentapeptide-transferase: mraY.
  Undecaprenyl-diphospho-N-acetylmuramoyl-L-alanyl-D-glutamyl-meso-2,6-diaminopimeloyl-D-alanyl-D-alanine => Undecaprenyl-diphospho-N-acetylmuramoyl-(N-acetylglucosamine)-L-alanyl-D-glutamyl-meso-2,6-diaminopimeloyl-D-alanyl-D-alanine. Undecaprenyl-diphospho-N-acetylmuramoyl-L-alanyl-D-glutamyl-meso-2,6-diaminopimeloyl-D-alanyl-D-alanine + UDP-N-acetyl-alpha-D-glucosamine <=> Undecaprenyl-diphospho-N-acetylmuramoyl-(N-acetylglucosamine)-L-alanyl-D-glutamyl-meso-2,6-diaminopimeloyl-D-alanyl-D-alanine + UDP (R05032, EC 2.4.1.227). Catalysed by UDP-N-acetylglucosamine--N-acetylmuramyl-(pentapeptide) pyrophosphoryl-undecaprenol N-acetylglucosamine transferase: murG.

[Other genes on the map]
  QNO14_05235: penicillin-binding protein 2 [K03587; EC 3.4.16.4]
  ftsW (QNO14_05255): putative lipid II flippase FtsW [K03588; EC 2.4.99.28]
